# Type II diabetes mellitus - Camelus bactrianus (Bactrian camel)
KEGG pathway cbai04930
Organism: Camelus bactrianus (Bactrian camel) (Eukaryotes > Animals > Mammals > Artiodactyla)
Genes are placed on KEGG's reference pathway by orthology. The organism may not use every step.
Class: Human Diseases > Endocrine and metabolic disease

Insulin resistance is strongly associated with type II diabetes. "Diabetogenic" factors including FFA, TNFalpha and cellular stress induce insulin resistance through inhibition of IRS1 functions. Serine/threonine phosphorylation, interaction with SOCS, regulation of the expression, modification of the cellular localization, and degradation represent the molecular mechanisms stimulated by them. Various kinases (ERK, JNK, IKKbeta, PKCzeta, PKCtheta and mTOR) are involved in this process. The development of type II diabetes requires impaired beta-cell function. Chronic hyperglycemia has been shown to induce multiple defects in beta-cells. Hyperglycemia has been proposed to lead to large amounts of reactive oxygen species (ROS) in beta-cells, with subsequent damage to cellular components including PDX-1. Loss of PDX-1, a critical regulator of insulin promoter activity, has also been proposed as an important mechanism leading to beta-cell dysfunction. Although there is little doubt as to the importance of genetic factors in type II diabetes, genetic analysis is difficult due to complex interaction among multiple susceptibility genes and between genetic and environmental factors. Genetic studies have therefore given very diverse results. Kir6.2 and IRS are two of the candidate genes. It is known that Kir6.2 and IRS play central roles in insulin secretion and insulin signal transmission, respectively.

Interactions and regulation (reference wiring, genes placed by orthology)
ADIPOQ acts indirectly on SLC2A4.
TNF acts indirectly on IKBKB, MAPK9/MAPK8/MAPK10 and MTOR.
MTOR inhibits IRS1/IRS4/105078567 [IRS3] by phosphorylation.
IRS1/IRS4/105078567 [IRS3] activates PIK3CA group (PIK3CA, PIK3CB, PIK3CD, PIK3R1, PIK3R3, PIK3R2).
PIK3CA group acts indirectly on SLC2A4, MTOR and PRKCZ.
PRKCZ inhibits IRS1/IRS4/105078567 [IRS3] by phosphorylation.
MAPK9/MAPK8/MAPK10 inhibits IRS1/IRS4/105078567 [IRS3] by phosphorylation.
MAPK9/MAPK8/MAPK10 is linked to Fatty acid (relation type not given).
IKBKB inhibits IRS1/IRS4/105078567 [IRS3] by phosphorylation.
IKBKB is linked to Fatty acid (relation type not given).
SOCS1 group (SOCS1, SOCS2, SOCS3, SOCS4) inhibits IRS1/IRS4/105078567 [IRS3] and INSR.
INSR activates IRS1 and IRS1/IRS4/105078567 [IRS3].
INSR acts indirectly on MAPK1/MAPK3.
IRS1 activates PIK3CA group.
MAPK1/MAPK3 acts indirectly on IRS1/IRS4/105078567 [IRS3].
PRKCE/PRKCD inhibits IRS1/IRS4/105078567 [IRS3] by phosphorylation.
PRKCE/PRKCD is linked to D-Glucose (relation type not given).
ABCC8 is linked to ATP (relation type not given).
ABCC8 acts indirectly on CACNA1A group (CACNA1A, CACNA1B, CACNA1C, CACNA1D, CACNA1E, CACNA1G).
KCNJ11 is linked to ATP and Potassium cation (relation type not given).
KCNJ11 acts indirectly on CACNA1A group.
SLC2A2 is linked to D-Glucose (relation type not given).
HK3 group (HK3, HK1, HKDC1, HK2, GCK) is linked to D-Glucose (relation type not given).
HK3 group acts indirectly on PKM/PKLR.
PKM/PKLR is linked to Pyruvate (relation type not given).

Genes
HK3 (105062047): hexokinase-3 [K00844; EC 2.7.1.1]
HK1 (105066353): LOW QUALITY PROTEIN: hexokinase-1 [K00844; EC 2.7.1.1]
HKDC1 (105066355): LOW QUALITY PROTEIN: putative hexokinase HKDC1 [K00844; EC 2.7.1.1]
HK2 (105067752): hexokinase-2 [K00844; EC 2.7.1.1]
PKM (105069218): pyruvate kinase PKM [K00873; EC 2.7.1.40]
PIK3CA (105063312): LOW QUALITY PROTEIN: phosphatidylinositol 4,5-bisphosphate 3-kinase catalytic subunit alpha isoform [K00922; EC 2.7.1.153]
PIK3CB (105066839): LOW QUALITY PROTEIN: phosphatidylinositol 4,5-bisphosphate 3-kinase catalytic subunit beta isoform [K00922; EC 2.7.1.153]
PIK3CD (105071167): LOW QUALITY PROTEIN: phosphatidylinositol 4,5-bisphosphate 3-kinase catalytic subunit delta isoform [K00922; EC 2.7.1.153]
PIK3R1 (105064416): phosphatidylinositol 3-kinase regulatory subunit alpha [K02649]
PIK3R3 (105065663): phosphatidylinositol 3-kinase regulatory subunit gamma [K02649]
PIK3R2 (105082679): phosphatidylinositol 3-kinase regulatory subunit beta [K02649]
TNF (105074074): tumor necrosis factor [K03156]
CACNA1A (105068402): voltage-dependent P/Q-type calcium channel subunit alpha-1A [K04344]
MAPK1 (105069349): mitogen-activated protein kinase 1 [K04371; EC 2.7.11.24]
MAPK3 (105082839): mitogen-activated protein kinase 3 [K04371; EC 2.7.11.24]
MAPK9 (105062001): mitogen-activated protein kinase 9 isoform X1 [K04440; EC 2.7.11.24]
MAPK8 (105075609): mitogen-activated protein kinase 8 isoform X1 [K04440; EC 2.7.11.24]
MAPK10 (105077723): mitogen-activated protein kinase 10 isoform X1 [K04440; EC 2.7.11.24]
INSR (105078270): insulin receptor isoform X1 [K04527; EC 2.7.10.1]
SOCS1 (105074255): suppressor of cytokine signaling 1 [K04694]
SOCS2 (105074996): suppressor of cytokine signaling 2 [K04695]
SOCS3 (105065593): suppressor of cytokine signaling 3 [K04696]
SOCS4 (105074596): suppressor of cytokine signaling 4 [K04697]
CACNA1B (105073404): voltage-dependent N-type calcium channel subunit alpha-1B [K04849]
CACNA1C (105076642): voltage-dependent L-type calcium channel subunit alpha-1C [K04850]
CACNA1D (105079596): voltage-dependent L-type calcium channel subunit alpha-1D [K04851]
CACNA1E (105069026): LOW QUALITY PROTEIN: voltage-dependent R-type calcium channel subunit alpha-1E [K04852]
CACNA1G (105064616): voltage-dependent T-type calcium channel subunit alpha-1G isoform X1 [K04854]
KCNJ11 (105076593): ATP-sensitive inward rectifier potassium channel 11 [K05004]
ABCC8 (105076592): ATP-binding cassette sub-family C member 8 isoform X1 [K05032]
PRKCD (105080156): protein kinase C delta type [K06068; EC 2.7.11.13]
SLC2A4 (105077487): solute carrier family 2, facilitated glucose transporter member 4 [K07191]
MTOR (105070974): serine/threonine-protein kinase mTOR [K07203; EC 2.7.11.1]
IKBKB (105071245): inhibitor of nuclear factor kappa-B kinase subunit beta [K07209; EC 2.7.11.10]
ADIPOQ (105072334): adiponectin [K07296]
SLC2A2 (105063293): solute carrier family 2, facilitated glucose transporter member 2 isoform X1 [K07593]
PDX1 (105066247): pancreas/duodenum homeobox protein 1 [K07594]
PKLR (105068153): pyruvate kinase PKLR isoform X1 [K12406; EC 2.7.1.40]
GCK (105080693): glucokinase [K12407; EC 2.7.1.2]
IRS1 (105064075): insulin receptor substrate 1 [K16172]
105078567: uncharacterized protein LOC105078567 [K17445]
IRS4 (105061987): insulin receptor substrate 4 [K17446]
PRKCE (105079021): protein kinase C epsilon type [K18050; EC 2.7.11.13]
PRKCZ (105071048): protein kinase C zeta type [K18952; EC 2.7.11.13]
